Pinene, camphor and geraniol degradation - Brucella inopinata
KEGG pathway bio00907
Organism: Brucella inopinata (Prokaryotes > Bacteria > Alphaproteobacteria > Brucella)
Genes are placed on KEGG's reference pathway by orthology. The organism may not use every step.
Class: Metabolism > Metabolism of terpenoids and polyketides

Reactions
3-Hydroxy-3-(4-methylpent-3-en-1-yl)glutaryl-CoA => 7-Methyl-3-oxo-6-octenoyl-CoA. 3-Hydroxy-3-(4-methylpent-3-en-1-yl)glutaryl-CoA <=> 7-Methyl-3-oxo-6-octenoyl-CoA + Acetate (R08090, EC 4.1.3.4). Catalysed by hydroxymethylglutaryl-CoA lyase: BR141012304_10545.
(2E)-5-Methylhexa-2,4-dienoyl-CoA => 3-Hydroxy-5-methylhex-4-enoyl-CoA. (2E)-5-Methylhexa-2,4-dienoyl-CoA + H2O <=> 3-Hydroxy-5-methylhex-4-enoyl-CoA (R08093, EC 4.2.1.17). Catalysed by enoyl-CoA hydratase: BR141012304_10560, BR141012304_20730; 3-hydroxyacyl-CoA dehydrogenase / enoyl-CoA hydratase / 3-hydroxybutyryl-CoA epimerase: BR141012304_20600.
3-Hydroxy-5-methylhex-4-enoyl-CoA => 5-Methyl-3-oxo-4-hexenoyl-CoA. 3-Hydroxy-5-methylhex-4-enoyl-CoA + NAD+ <=> 5-Methyl-3-oxo-4-hexenoyl-CoA + NADH + H+ (R08094, EC 1.1.1.35). Catalysed by 3-hydroxyacyl-CoA dehydrogenase / enoyl-CoA hydratase / 3-hydroxybutyryl-CoA epimerase: BR141012304_20600.
cis-2-Methyl-5-isopropylhexa-2,5-dienoyl-CoA => 3-Hydroxy-2,6-dimethyl-5-methylene-heptanoyl-CoA. cis-2-Methyl-5-isopropylhexa-2,5-dienoyl-CoA + H2O <=> 3-Hydroxy-2,6-dimethyl-5-methylene-heptanoyl-CoA (R06411, EC 4.2.1.17). Catalysed by enoyl-CoA hydratase: BR141012304_10560, BR141012304_20730; 3-hydroxyacyl-CoA dehydrogenase / enoyl-CoA hydratase / 3-hydroxybutyryl-CoA epimerase: BR141012304_20600.
trans-2-Methyl-5-isopropylhexa-2,5-dienoyl-CoA => 3-Hydroxy-2,6-dimethyl-5-methylene-heptanoyl-CoA. trans-2-Methyl-5-isopropylhexa-2,5-dienoyl-CoA + H2O <=> 3-Hydroxy-2,6-dimethyl-5-methylene-heptanoyl-CoA (R06412, EC 4.2.1.17). Catalysed by enoyl-CoA hydratase: BR141012304_10560, BR141012304_20730; 3-hydroxyacyl-CoA dehydrogenase / enoyl-CoA hydratase / 3-hydroxybutyryl-CoA epimerase: BR141012304_20600.
